(S)-3-hydroxy-3-methylglutaryl-CoA degradation in Marinobacter guineae

Class: Metabolic intermediate metabolism. Proteins placed by automatic annotation (unreviewed entries).

Sub-pathway: acetoacetate from (S)-3-hydroxy-3-methylglutaryl-CoA
Step 1 of 1: hydroxymethylglutaryl-CoA lyase (EC 4.1.3.4). Genes: CLH62_15460 (A0A2G1VCA1)
  (3S)-3-hydroxy-3-methylglutaryl-CoA = acetoacetate + acetyl-CoA [RHEA:24404]
